MapMan bin: RNA processing > RNA 3'-end processing
Species: Hordeum vulgare
Database: MapMan bin assignment (PLAZA 5.0)
Identifier: 16.3
Parent bin: RNA processing
Child terms with annotated genes: RNA processing > RNA 3'-end processing > mRNA polyadenylation (35); RNA processing > RNA 3'-end processing > snRNA maturation (6)

RNA processing > RNA 3'-end processing > mRNA polyadenylation (35):
Horvu_MOREX_1H01G350400, Horvu_MOREX_1H01G495400, Horvu_MOREX_1H01G525300, Horvu_MOREX_2H01G070600, Horvu_MOREX_2H01G087200, Horvu_MOREX_2H01G102600, Horvu_MOREX_2H01G477400, Horvu_MOREX_2H01G649300, Horvu_MOREX_2H01G650100, Horvu_MOREX_2H01G776100, Horvu_MOREX_3H01G079200, Horvu_MOREX_3H01G383600, Horvu_MOREX_4H01G010900, Horvu_MOREX_4H01G058800, Horvu_MOREX_4H01G071500, Horvu_MOREX_4H01G089400, Horvu_MOREX_4H01G127300, Horvu_MOREX_4H01G286500, Horvu_MOREX_5H01G202900, Horvu_MOREX_5H01G345600, Horvu_MOREX_5H01G411200, Horvu_MOREX_5H01G454200, Horvu_MOREX_5H01G526600, Horvu_MOREX_5H01G570500, Horvu_MOREX_5H01G643100,
Horvu_MOREX_5H01G738800, Horvu_MOREX_6H01G256100, Horvu_MOREX_6H01G265400, Horvu_MOREX_6H01G391200, Horvu_MOREX_6H01G484600, Horvu_MOREX_7H01G204600, Horvu_MOREX_7H01G395400, Horvu_MOREX_7H01G451700, Horvu_MOREX_7H01G514400, Horvu_MOREX_7H01G630100

RNA processing > RNA 3'-end processing > snRNA maturation (6):
- Horvu_MOREX_3H01G085500
- Horvu_MOREX_4H01G318700
- Horvu_MOREX_5H01G738800
- Horvu_MOREX_3H01G572300
- Horvu_MOREX_4H01G130800
- Horvu_MOREX_5H01G526600
